NAD biosynthesis in Lentzea guizhouensis DHS C013

Genome GCF_001701025.1 (Actinomycetota); 9 of 9 orthologous groups present.

- NadB, Aspartate oxidase (COG0029; EC 1.4.3.16): BBK82_RS23185 (WP_071812654.1, 542 aa)
- NadA, Quinolinate synthase (COG0379; EC 2.5.1.72): BBK82_RS23180 (WP_065916876.1, 339 aa)
- NadC, Nicotinate-nucleotide pyrophosphorylase (COG0157; EC 2.4.2.19): BBK82_RS23190 (WP_065916877.1, 279 aa)
- PncB, Nicotinate phosphoribosyltransferase (COG1488; EC 6.3.4.21): BBK82_RS06160 (WP_065914131.1, 429 aa)
- NadD, Nicotinate mononucleotide adenylyltransferase (COG1057; EC 2.7.7.18): BBK82_RS04370 (WP_071812526.1, 193 aa)
- NadE, NAD+ synthase (COG0171; EC 6.3.1.5): BBK82_RS08685 (WP_065914535.1, 570 aa)
- NadR, Nicotinamide mononucleotide adenylyltransferase (COG1056; EC 2.7.7.1): BBK82_RS25760 (WP_065917313.1, 353 aa)
- PncC, Nicotinamide mononucleotide deamidase (COG1546; EC 3.5.1.42): BBK82_RS22775 (WP_065916814.1, 157 aa)
- NadR3, Ribosylnicotinamide kinase (COG3172; EC 2.7.1.22): BBK82_RS25760 (WP_065917313.1, 353 aa)
